One subsystem of Path2Models BMID000000141994, a genome-scale metabolic model of Oceanimonas sp. (strain GK1): 7 reactions and 11 genes.
The model assigns no subsystems; reactions are grouped by the KEGG pathway of their KEGG reaction, so a group may be only a fragment of its pathway. Arrows are two-way because the pipeline did not curate directions.

1. R07899, EC 2.3.1.16
   CoA + OPC4-3-ketoacyl-CoA <-> acetyl-CoA(4-) + jasmonoyl-CoA  (intracellular)
   Genes: GU3_01850 or GU3_11630 or MetaCyc_GI6E_349_MONOMER or MetaCyc_GI6E_380_MONOMER or MetaCyc_GI6E_2413_MONOMER

2. R07902, EC 3.1.2.20, 3.2.1.-
   H2O + jasmonoyl-CoA <-> H(+) + CoA + (+)-7-iso-jasmonate  (intracellular)
   Genes: MetaCyc_GI6E_1172_MONOMER or MetaCyc_GI6E_2644_MONOMER

3. R07895, EC 2.3.1.16
   CoA + OPC6-3-ketoacyl-CoA <-> acetyl-CoA(4-) + OPC4-CoA  (intracellular)
   Genes: GU3_01850 or GU3_11630 or MetaCyc_GI6E_349_MONOMER or MetaCyc_GI6E_380_MONOMER or MetaCyc_GI6E_2413_MONOMER

4. R07891, EC 2.3.1.16
   CoA + OPC8-3-ketoacyl-CoA <-> acetyl-CoA(4-) + OPC6-CoA  (intracellular)
   Genes: GU3_01850 or GU3_11630 or MetaCyc_GI6E_349_MONOMER or MetaCyc_GI6E_380_MONOMER or MetaCyc_GI6E_2413_MONOMER

5. R07897, EC 4.2.1.17, 4.2.1.74
   H2O + OPC4-trans-2-enoyl-CoA <-> OPC4-3-hydroxyacyl-CoA  (intracellular)
   Genes: MetaCyc_GI6E_3143_MONOMER or MetaCyc_GI6E_3144_MONOMER or MetaCyc_GI6E_3150_MONOMER or MetaCyc_GI6E_3284_MONOMER

6. R07889, EC 4.2.1.17, 4.2.1.74
   H2O + OPC8-trans-2-enoyl-CoA <-> OPC8-3-hydroxyacyl-CoA  (intracellular)
   Genes: MetaCyc_GI6E_3143_MONOMER or MetaCyc_GI6E_3144_MONOMER or MetaCyc_GI6E_3150_MONOMER or MetaCyc_GI6E_3284_MONOMER

7. R07893, EC 4.2.1.17, 4.2.1.74
   H2O + OPC6-trans-2-enoyl-CoA <-> OPC6-3-hydroxyacyl-CoA  (intracellular)
   Genes: MetaCyc_GI6E_3143_MONOMER or MetaCyc_GI6E_3144_MONOMER or MetaCyc_GI6E_3150_MONOMER or MetaCyc_GI6E_3284_MONOMER

Subsystem: alpha-Linolenic acid metabolism